Pathway: Base excision repair - Bombilactobacillus thymidiniphilus
KEGG pathway bog03410
Organism: Bombilactobacillus thymidiniphilus (Prokaryotes > Bacteria > Bacilli > Bombilactobacillus)
Genes are placed on KEGG's reference pathway by orthology. The organism may not use every step.
Class: Genetic Information Processing > Replication and repair

[Genes]
- MOO47_07305: endonuclease III [K10773; EC 3.2.2.-, 4.2.99.18]
- MOO47_01025: uracil-DNA glycosylase [K03648; EC 3.2.2.27]
- mutM (MOO47_06130): DNA-formamidopyrimidine glycosylase [K10563; EC 3.2.2.23, 4.2.99.18]
- MOO47_07145: deoxyribonuclease IV [K01151; EC 3.1.21.2]
- polA (MOO47_06125): DNA polymerase I [K02335; EC 2.7.7.7]
- ligA (MOO47_05505): NAD-dependent DNA ligase LigA [K01972; EC 6.5.1.2]
